One subsystem of Path2Models BMID000000141885, a genome-scale metabolic model of Marinomonas sp. (strain MWYL1): 11 reactions and 19 genes.
The model assigns no subsystems; reactions are grouped by the KEGG pathway of their KEGG reaction, so a group may be only a fragment of its pathway. Arrows are two-way because the pipeline did not curate directions.

- H(+) + 3-phospho-D-glycerate + ADP <-> D-glycerate + ATP in the intracellular. ATP:(R)-glycerate 3-phosphotransferase (EC 2.7.1.31), encoded by Mmwyl1_3783. KEGG R01514.
- H2O + D-glyceraldehyde + NAD(+) <-> 2 H(+) + NADH(2-) + D-glycerate in the intracellular. D-Glyceraldehyde:NAD+ oxidoreductase (EC 1.2.1.3), encoded by Mmwyl1_0720 or Mmwyl1_3281 or Mmwyl1_4166. KEGG R01752.
- 3-[alpha-D-galactosyl-(1->6)-beta-D-galactosyl]-1,2-diacyl-sn-glycerol + H2O <-> D-galactopyranose + 1,2-diacyl-3-beta-D-galactosyl-sn-glycerol in the intracellular. Digalactosyl-diacylglycerol galactohydrolase (EC 3.2.1.22), encoded by Mmwyl1_2011. KEGG R04470.
- H2O + a monoacylglycerol <-> H(+) + fatty acid anion + alditol in the intracellular. 1-acylglycerol acylhydrolase (EC 3.1.1.23, 3.1.1.79), no gene assigned. KEGG R01351, R07293.
- H2O + a triacylglycerol <-> H(+) + 1,2-diacyl-sn-glycerol + fatty acid anion in the intracellular. triacylglycerol acylhydrolase (EC 3.1.1.3, 3.1.1.34, 3.1.1.79), encoded by MetaCyc_GHKD_3503_MONOMER. KEGG R01369, R02250.
- H(+) + a 1,2-diacylglycerol-3-phosphate + ADP <-> ATP + 1,2-diacyl-sn-glycerol in the intracellular. ATP:1,2-diacylglycerol 3-phosphotransferase (EC 2.7.1.107), encoded by Mmwyl1_0678 or Mmwyl1_3643 or Mmwyl1_4234 or MetaCyc_GHKD_680_MONOMER or MetaCyc_GHKD_3724_MONOMER or MetaCyc_GHKD_4337_MONOMER. KEGG R02240.
- 1,2-diacyl-sn-glycerol + phosphate <-> a 1,2-diacylglycerol-3-phosphate + H2O in the intracellular. 1,2-diacyl-sn-glycerol 3-phosphate phosphohydrolase (EC 3.1.3.4, 3.1.3.81), encoded by Mmwyl1_0678 or Mmwyl1_3643 or Mmwyl1_4234. KEGG R02239.
- a 1,2-diacylglycerol-3-phosphate + CoA <-> 1-acyl-sn-glycerol 3-phosphate + acyl-CoA in the intracellular. acyl-CoA:1-acyl-sn-glycerol-3-phosphate 2-O-acyltransferase (EC 2.3.1.51), encoded by Mmwyl1_4060 or Mmwyl1_4243 or MetaCyc_GHKD_4346_MONOMER or MetaCyc_GHKD_4157_MONOMER. KEGG R02241.
- CoA + 1-acyl-sn-glycerol 3-phosphate <-> acyl-CoA + sn-glycerol 3-phosphate(2-) in the intracellular. acyl-CoA:sn-glycerol-3-phosphate 1-O-acyltransferase (EC 2.3.1.15), encoded by Mmwyl1_2130. KEGG R00851.
- H(+) + sn-glycerol 3-phosphate(2-) + ADP <-> ATP + alditol in the intracellular. ATP:glycerol 3-phosphotransferase (EC 2.7.1.30), encoded by Mmwyl1_3953 or MetaCyc_GHKD_4044_MONOMER. KEGG R00847.
- H2O + sn-glycerol 3-phosphate(2-) <-> alditol + phosphate in the intracellular. sn-glycerol-3-phosphate phosphohydrolase (EC 3.1.3.21), encoded by Mmwyl1_3953. KEGG R00841.

Genes: Mmwyl1_3783, Mmwyl1_4060, Mmwyl1_4243, MetaCyc_GHKD_4346_MONOMER, MetaCyc_GHKD_4157_MONOMER, Mmwyl1_2130, Mmwyl1_3953, MetaCyc_GHKD_4044_MONOMER, Mmwyl1_0720, Mmwyl1_3281, Mmwyl1_4166, Mmwyl1_2011, Mmwyl1_0678, Mmwyl1_3643, Mmwyl1_4234, MetaCyc_GHKD_680_MONOMER, MetaCyc_GHKD_3724_MONOMER, MetaCyc_GHKD_4337_MONOMER, MetaCyc_GHKD_3503_MONOMER

Subsystem: Glycerolipid metabolism